Purine nucleoside salvage in Microbispora bryophytorum

Class: Purine metabolism. Proteins placed by automatic annotation (unreviewed entries).

Member: purine-nucleoside phosphorylase (EC 2.4.2.1). Genes: GCM10011574_43480 (A0A8H9LEV4)
  a purine D-ribonucleoside + phosphate = a purine nucleobase + alpha-D-ribose 1-phosphate [RHEA:19805]
Member: purine-nucleoside phosphorylase (EC 2.4.2.1). Genes: punA (GCM10011574_15160, A0A8H9GWH0)
  a purine 2'-deoxy-D-ribonucleoside + phosphate = a purine nucleobase + 2-deoxy-alpha-D-ribose 1-phosphate [RHEA:36431]
